MapMan bin: Carbohydrate metabolism
Species: Sequoiadendron giganteum
Database: MapMan bin assignment (PLAZA 5.0)
Identifier: 3
Child terms with annotated genes: Carbohydrate metabolism > sucrose metabolism (30); Carbohydrate metabolism > gluconeogenesis (4); Carbohydrate metabolism > fermentation (18); Carbohydrate metabolism > plastidial glycolysis (6); Carbohydrate metabolism > nucleotide sugar biosynthesis (59); Carbohydrate metabolism > starch metabolism (54); Carbohydrate metabolism > trehalose metabolism (7); Carbohydrate metabolism > oligosaccharide metabolism (20); Carbohydrate metabolism > sorbitol metabolism (5); Carbohydrate metabolism > mannose metabolism (5); Carbohydrate metabolism > galactose metabolism (1); Carbohydrate metabolism > ribose metabolism (2); Carbohydrate metabolism > oxidative pentose phosphate pathway (11)

Carbohydrate metabolism > sucrose metabolism (30):
SEGI_01444, SEGI_01492, SEGI_02390, SEGI_03039, SEGI_05381, SEGI_06701, SEGI_07069, SEGI_07363, SEGI_10241, SEGI_11257, SEGI_11929, SEGI_12859, SEGI_12933, SEGI_14268, SEGI_14751, SEGI_17991, SEGI_18441, SEGI_18681, SEGI_19328, SEGI_19505, SEGI_19667, SEGI_22023, SEGI_24398, SEGI_25229, SEGI_26261,
SEGI_28697, SEGI_33272, SEGI_35827, SEGI_40462, SEGI_41287

Carbohydrate metabolism > gluconeogenesis (4):
SEGI_34281, SEGI_21035, SEGI_26962, SEGI_40289

Carbohydrate metabolism > fermentation (18):
SEGI_00532, SEGI_01079, SEGI_08199, SEGI_10745, SEGI_12724, SEGI_13125, SEGI_13642, SEGI_17296, SEGI_18702, SEGI_22273, SEGI_24536, SEGI_25876, SEGI_26164, SEGI_32038, SEGI_33570, SEGI_37574, SEGI_40617, SEGI_41296

Carbohydrate metabolism > plastidial glycolysis (6):
SEGI_08594, SEGI_10905, SEGI_10923, SEGI_13859, SEGI_40164, SEGI_40439

Carbohydrate metabolism > nucleotide sugar biosynthesis (59):
SEGI_01162 SEGI_30940 SEGI_34730 SEGI_13288 SEGI_14961 SEGI_36147 SEGI_26335 SEGI_21770 SEGI_31344 SEGI_19319 SEGI_20112 SEGI_07105 SEGI_32731 SEGI_10614 SEGI_04587 SEGI_21833 SEGI_40766 SEGI_21324 SEGI_26718 SEGI_12365 SEGI_10868 SEGI_00537 SEGI_17930 SEGI_19268 SEGI_17681
SEGI_36926 SEGI_37474 SEGI_37801 SEGI_41147 SEGI_13698 SEGI_18411 SEGI_28718 SEGI_35059 SEGI_09644 SEGI_29637 SEGI_10858 SEGI_25688 SEGI_16336 SEGI_39911 SEGI_26374 SEGI_01418 SEGI_10507 SEGI_37678 SEGI_00578 SEGI_16484 SEGI_35449 SEGI_11556 SEGI_14741 SEGI_29682 SEGI_00641
SEGI_12010 SEGI_25926 SEGI_05924 SEGI_27570 SEGI_09344 SEGI_07004 SEGI_01747 SEGI_03433 SEGI_05088

Carbohydrate metabolism > starch metabolism (54):
SEGI_00734, SEGI_00786, SEGI_02091, SEGI_02820, SEGI_03057, SEGI_03937, SEGI_04411, SEGI_04432, SEGI_05087, SEGI_05664, SEGI_05948, SEGI_06070, SEGI_07304, SEGI_07709, SEGI_10180, SEGI_11034, SEGI_12281, SEGI_13884, SEGI_13998, SEGI_14076, SEGI_14532, SEGI_16586, SEGI_16798, SEGI_17045, SEGI_17123,
SEGI_19546, SEGI_20881, SEGI_21070, SEGI_22919, SEGI_23106, SEGI_23512, SEGI_23618, SEGI_23887, SEGI_25233, SEGI_26523, SEGI_26532, SEGI_27506, SEGI_28581, SEGI_28604, SEGI_29569, SEGI_29879, SEGI_29889, SEGI_30136, SEGI_31012, SEGI_32533, SEGI_32991, SEGI_33023, SEGI_34562, SEGI_35501, SEGI_37066,
SEGI_37553, SEGI_39500, SEGI_39726, SEGI_40823

Carbohydrate metabolism > trehalose metabolism (7):
SEGI_01865, SEGI_04080, SEGI_06448, SEGI_07679, SEGI_13496, SEGI_13915, SEGI_14374

Carbohydrate metabolism > oligosaccharide metabolism (20):
SEGI_00169, SEGI_00341, SEGI_03115, SEGI_03321, SEGI_12108, SEGI_13761, SEGI_15591, SEGI_17017, SEGI_19248, SEGI_19250, SEGI_19303, SEGI_20149, SEGI_21111, SEGI_23317, SEGI_23329, SEGI_29212, SEGI_32644, SEGI_37165, SEGI_37170, SEGI_41505

Carbohydrate metabolism > sorbitol metabolism (5):
SEGI_19410, SEGI_21516, SEGI_22953, SEGI_27878, SEGI_31189

Carbohydrate metabolism > mannose metabolism (5):
SEGI_18350, SEGI_21516, SEGI_28827, SEGI_28859, SEGI_35604

Carbohydrate metabolism > galactose metabolism (1):
SEGI_35047

Carbohydrate metabolism > ribose metabolism (2):
SEGI_15011, SEGI_24352

Carbohydrate metabolism > oxidative pentose phosphate pathway (11):
SEGI_01513, SEGI_02891, SEGI_03178, SEGI_03359, SEGI_13470, SEGI_21832, SEGI_26144, SEGI_33168, SEGI_34817, SEGI_37610, SEGI_38072
